Coenzyme A biosynthesis in Paracoccus isoporae

Class: Cofactor biosynthesis. Proteins placed by automatic annotation (unreviewed entries).

Sub-pathway: CoA from (R)-pantothenate
Step 1 of 5: pantothenate kinase (EC 2.7.1.33). Genes: coaX (SAMN05421538_101137, A0A1G6SZJ7)
  (R)-pantothenate + ATP = (R)-4'-phosphopantothenate + ADP + H(+) [RHEA:16373]
Step 3 of 5: phosphopantothenoylcysteine decarboxylase (EC 4.1.1.36); phosphopantothenate--cysteine ligase (CTP) (EC 6.3.2.5). Genes: coaBC (SAMN05421538_11423, A0A1G7GNY2)
  N-[(R)-4-phosphopantothenoyl]-L-cysteine + H(+) = (R)-4'-phosphopantetheine + CO2 [RHEA:16793]
  (R)-4'-phosphopantothenate + L-cysteine + CTP = N-[(R)-4-phosphopantothenoyl]-L-cysteine + CMP + diphosphate + H(+) [RHEA:19397]
Step 4 of 5: pantetheine-phosphate adenylyltransferase (EC 2.7.7.3). Genes: coaD (SAMN05421538_104254, A0A1G7AUA9)
  (R)-4'-phosphopantetheine + ATP + H(+) = 3'-dephospho-CoA + diphosphate [RHEA:19801]
Step 5 of 5: dephospho-CoA kinase (EC 2.7.1.24). Genes: coaE (SAMN05421538_101659, A0A1G6UY24)
  3'-dephospho-CoA + ATP = ADP + CoA + H(+) [RHEA:18245]
